One subsystem of AGORA2 Bacteroides ovatus ERR2230063, a genome-scale metabolic model of Bacteroides ovatus ERR2230063, version 2.01: 5 reactions and 1 gene.

1. Coproporphyrinogen Oxidase (O2 Required), EC 1.3.3.3
   Coproporphyrinogen III + 2 H+ + O2 -> 2 CO2 + 2 H2O + Protoporphyrinogen IX  (cytosol)
   Genes: ERR2230063.contigs.RAST.CDS.3380

2. glutamate-1-semialdehyde aminotransferase, EC 5.4.3.8
   L-Glutamate 1-semialdehyde <-> 5-Amino-4-oxopentanoate  (cytosol)

3. Porphobilinogen Synthase, EC 4.2.1.24
   2 5-Amino-4-oxopentanoate -> 2 H2O + H+ + Porphobilinogen  (cytosol)

4. Hydroxymethylbilane Synthase, EC 2.5.1.61, 4.3.1.8
   H2O + 4 Porphobilinogen -> Hydroxymethylbilane + 4 Ammonium  (cytosol)

5. Uroporphyrinogen-Iii Synthase, EC 4.2.1.75
   Hydroxymethylbilane -> H2O + Uroporphyrinogen III  (cytosol)

Subsystem: Heme synthesis